Organism: Thermobaculum terrenum ATCC BAA-798. Proteins placed by automatic annotation (unreviewed entries).

Member: triose-phosphate isomerase (EC 5.3.1.1). Genes: tpiA (Tter_0915, D1CFX6)
  D-glyceraldehyde 3-phosphate = dihydroxyacetone phosphate [RHEA:18585]

Pathway: gluconeogenesis (carbohydrate biosynthesis) in Thermobaculum terrenum ATCC BAA-798.
